Coenzyme metabolism > tetrahydrofolate metabolism > tetrahydrofolate (THF) interconversions > bifunctional 5,10-methylene-THF dehydrogenase and 5,10-methenyl-THF cyclohydrolase
Eragrostis curvula, MapMan bin assignment (PLAZA 5.0)

Identifier: 7.5.7.2
Parent bin: Coenzyme metabolism > tetrahydrofolate metabolism > tetrahydrofolate (THF) interconversions

Genes assigned to this bin (4):
EJB05_25453, EJB05_33857, EJB05_42641, EJB05_53702
